One subsystem of EMBL GEMs Thermodesulfobacterium commune DSM 2178, a genome-scale metabolic model of Thermodesulfobacterium commune DSM 2178: 10 reactions and 7 genes.
The model file names no subsystems; reactions are grouped by the subsystem or pathway that their identifiers have in BiGG, VMH, KEGG or MetaCyc, so a group may be only a fragment of its pathway.

- Cys-Gly + H2O => L-Cysteine + Glycine in the cytosol. Alanyl aminopeptidase (cys-gly) (EC 3.4.13.18), encoded by WP_038061504.1.
- L-Cysteine => L-Alanine + Sulfur in the cytosol. Cysteine desulfurase, encoded by WP_038061504.1.
- 2-Oxoglutarate + L-Cysteine <=> L-Glutamate + Mercaptopyruvate in the cytosol. Cysteine transaminase (EC 2.6.1.3), encoded by WP_038062169.1.
- ATP + GTP + H2O + Sulfate => Adenosine 5'-phosphosulfate + GDP + Phosphate + Diphosphate in the cytosol. Sulfate adenyltransferase (EC 2.7.7.4), encoded by WP_038549660.1.
- Adenosine 5'-phosphosulfate + ATP => ADP + H+ + 3'-Phosphoadenylyl sulfate in the cytosol. Adenylyl-sulfate kinase (EC 2.7.1.25), encoded by WP_022855683.1.
- 3'-Phosphoadenylyl sulfate + Reduced thioredoxin => 2 H+ + Adenosine 3',5'-bisphosphate + Sulfite + Oxidized thioredoxin in the cytosol. Phosphoadenylyl-sulfate reductase (thioredoxin) (EC 1.8.4.8), encoded by WP_022855410.1.
- H2O + Adenosine 3',5'-bisphosphate => AMP + Phosphate in the cytosol. 3',5'-bisphosphate nucleotidase (EC 3.1.3.7), no gene assigned.
- Acetyl-CoA + L-Serine <=> O-Acetyl-L-serine + CoA in the cytosol. Serine O-acetyltransferase (EC 2.3.1.30), no gene assigned.
- O-Acetyl-L-serine + Hydrogen sulfide => Acetate + L-Cysteine + H+ in the cytosol. Cysteine synthase (EC 2.5.1.65), encoded by WP_038062255.1.
- O-Acetyl-L-serine + Thiosulfate => Acetate + S-Sulfo-L-cysteine in the cytosol. O-acetyl-L-serine sulfhydrylase (EC 2.5.1.47), encoded by WP_038063143.1.

Genes: WP_022855683.1, WP_038061504.1, WP_038062255.1, WP_038062169.1, WP_022855410.1, WP_038549660.1, WP_038063143.1

Subsystem: Cysteine Metabolism